Alginate biosynthesis in Taibaiella soli

Class: Glycan biosynthesis. Proteins placed by automatic annotation (unreviewed entries).

Other members. Genes: DN068_05520 (A0A2W2AET8)
